Lipid IV(A) biosynthesis in Providencia heimbachae ATCC 35613

Class: Glycolipid biosynthesis. Proteins placed by automatic annotation (unreviewed entries).

Sub-pathway: lipid IV(A) from (3R)-3-hydroxytetradecanoyl-[acyl-carrier-protein] and UDP-N-acetyl-alpha-D-glucosamine
Step 1 of 6: acyl-[acyl-carrier-protein]--UDP-N-acetylglucosamine O-acyltransferase (EC 2.3.1.129). Genes: lpxA (M998_1242, A0A1B7JYX3)
  a (3R)-hydroxyacyl-[ACP] + UDP-N-acetyl-alpha-D-glucosamine = a UDP-3-O-[(3R)-3-hydroxyacyl]-N-acetyl-alpha-D-glucosamine + holo-[ACP] [RHEA:67812]
Step 2 of 6: UDP-3-O-acyl-N-acetylglucosamine deacetylase (EC 3.5.1.108). Genes: lpxC (M998_3336, A0A1B7JKF8)
  a UDP-3-O-[(3R)-3-hydroxyacyl]-N-acetyl-alpha-D-glucosamine + H2O = a UDP-3-O-[(3R)-3-hydroxyacyl]-alpha-D-glucosamine + acetate [RHEA:67816]
Step 3 of 6: UDP-3-O-(3-hydroxymyristoyl)glucosamine N-acyltransferase (EC 2.3.1.191). Genes: lpxD (M998_1244, A0A1B7JYT1)
  a UDP-3-O-[(3R)-3-hydroxyacyl]-alpha-D-glucosamine + a (3R)-hydroxyacyl-[ACP] = a UDP-2-N,3-O-bis[(3R)-3-hydroxyacyl]-alpha-D-glucosamine + holo-[ACP] + H(+) [RHEA:53836]
  UDP-3-O-[(3R)-3-hydroxytetradecanoyl]-alpha-D-glucosamine + (3R)-hydroxytetradecanoyl-[ACP] = UDP-2-N,3-O-bis[(3R)-3-hydroxytetradecanoyl]-alpha-D-glucosamine + holo-[ACP] + H(+) [RHEA:17817]
Step 4 of 6: UDP-2,3-diacylglucosamine diphosphatase (EC 3.6.1.54). Genes: lpxH (M998_3190, A0A1B7JM67)
  UDP-2-N,3-O-bis[(3R)-3-hydroxytetradecanoyl]-alpha-D-glucosamine + H2O = 2-N,3-O-bis[(3R)-3-hydroxytetradecanoyl]-alpha-D-glucosaminyl 1-phosphate + UMP + 2 H(+) [RHEA:25213]
Step 5 of 6: lipid-A-disaccharide synthase (EC 2.4.1.182). Genes: lpxB (M998_1241, A0A1B7JZB1)
  a lipid X + a UDP-2-N,3-O-bis[(3R)-3-hydroxyacyl]-alpha-D-glucosamine = a lipid A disaccharide + UDP + H(+) [RHEA:67828]
  2-N,3-O-bis[(3R)-3-hydroxytetradecanoyl]-alpha-D-glucosaminyl 1-phosphate + UDP-2-N,3-O-bis[(3R)-3-hydroxytetradecanoyl]-alpha-D-glucosamine = lipid A disaccharide (E. coli) + UDP + H(+) [RHEA:22668]
Step 6 of 6: tetraacyldisaccharide 4'-kinase (EC 2.7.1.130). Genes: lpxK (M998_0959, A0A1B7K0R6)
  a lipid A disaccharide + ATP = a lipid IVA + ADP + H(+) [RHEA:67840]
